Hexose metabolism in Sphingobacterium corticibacter

Class: Carbohydrate metabolism. Proteins placed by automatic annotation (unreviewed entries).

Member: aldose 1-epimerase (EC 5.1.3.3). Genes: DC487_06955 (A0A2T8HJQ4), DC487_00140 (A0A2T8HNV1)
  alpha-D-glucose = beta-D-glucose [RHEA:10264]
